# Steroid biosynthesis - Lysinibacillus varians
KEGG pathway lgy00100
Organism: Lysinibacillus varians (Prokaryotes > Bacteria > Bacilli > Lysinibacillus)
The steps and any description are KEGG's general ones. This genome's genes are matched to them by orthology.
Class: Metabolism > Lipid metabolism

## Reactions
* trans,trans-Farnesyl diphosphate => Presqualene diphosphate. 2 trans,trans-Farnesyl diphosphate <=> Diphosphate + Presqualene diphosphate (R00702, EC 2.5.1.21). Catalysed by farnesyl-diphosphate farnesyltransferase: T479_08465.
* Presqualene diphosphate => Squalene. Presqualene diphosphate + NADPH + H+ <=> Diphosphate + Squalene + NADP+ (R02872, EC 2.5.1.21). Catalysed by farnesyl-diphosphate farnesyltransferase: T479_08465.
